Pathway: Inositol phosphate metabolism - Dyella kyungheensis
KEGG pathway dky00562
Organism: Dyella kyungheensis (Prokaryotes > Bacteria > other Gammaproteobacteria > Dyella)
Projected from a reference pathway through KEGG orthologs, so not all of it need apply to this organism.
Only part of this genome's gene assignments is listed here.
Class: Metabolism > Carbohydrate metabolism

Reactions:
  Glycerone phosphate => D-Glyceraldehyde 3-phosphate. D-Glyceraldehyde 3-phosphate <=> Glycerone phosphate (R01015, EC 5.3.1.1). Catalysed by triosephosphate isomerase (TIM): tpiA (ACN9MB_12240).
  Phytic acid => Inositol 1,2,3,5,6-pentakisphosphate. Phytic acid + H2O <=> Inositol 1,2,3,5,6-pentakisphosphate + Orthophosphate (R03372, EC 3.1.3.26). Catalysed by 4-phytase / acid phosphatase: ACN9MB_10080.
